A KEGG organism pathway
Organism: Lysobacter gummosus (Prokaryotes > Bacteria > other Gammaproteobacteria > Lysobacter)
Genes are placed on KEGG's reference pathway by orthology. The organism may not use every step.

Reactions:
* L-Methionine => S-Adenosyl-L-methionine. Orthophosphate + Diphosphate + S-Adenosyl-L-methionine <=> ATP + L-Methionine + H2O (R00177, EC 2.5.1.6). Catalysed by S-adenosylmethionine synthetase: metK (LG3211_1070).
* cis-beta-D-Glucosyl-2-hydroxycinnamate => cis-2-Hydroxycinnamate. cis-beta-D-Glucosyl-2-hydroxycinnamate + H2O <=> cis-2-Hydroxycinnamate + D-Glucose (R04998, EC 3.2.1.21). Catalysed by beta-glucosidase: exoP (LG3211_0203), exoP (LG3211_1840), exoP (LG3211_4758); beta-glucosidase: LG3211_2767.
* 3-Dehydroshikimate => 3,5-Dehydroshikimate. 3-Dehydroshikimate + NADP+ <=> 3,5-Dehydroshikimate + NADPH + H+ (R12885, EC 1.1.1.25). Catalysed by shikimate dehydrogenase: aroE (LG3211_5083).

This pathway is Biosynthesis of various plant secondary metabolites - Lysobacter gummosus.
KEGG pathway lgu00999
Class: Metabolism > Biosynthesis of other secondary metabolites
